Nucleotide salvage pathway in Campylobacter concisus UNSWCD
Subsystem of AGORA2 Campylobacter concisus UNSWCD, a genome-scale metabolic model of Campylobacter concisus UNSWCD, version 2.01. It holds 3 reactions and 5 genes.

1. Adenine Phosphoribosyltransferase (ADPT), EC 2.4.2.7, 2.4.2.8
   Adenine + 5-Phospho-alpha-D-ribose 1-diphosphate -> AMP + Diphosphate  (cytosol)
   Genes: UNSWCD_RS02475 or WP_002939787.1

2. Guanine Phosphoribosyltransferase (GUAPRT), EC 2.4.2.22, 2.4.2.7, 2.4.2.8
   Guanine + 5-Phospho-alpha-D-ribose 1-diphosphate -> GMP + Diphosphate  (cytosol)
   Genes: UNSWCD_RS02300

3. uracil phosphoribosyltransferase (UPPRT), EC 2.4.2.9
   5-Phospho-alpha-D-ribose 1-diphosphate + uracil -> Diphosphate + UMP  (cytosol)
   Genes: unknown gene and (upp [WP_004317747.1] or UNSWCD_RS01890)

Genes: UNSWCD_RS02475, WP_002939787.1, UNSWCD_RS02300, upp, UNSWCD_RS01890